Cell cycle organisation > cell cycle control > cyclin-dependent regulation > cyclin-dependent protein kinase inhibitor activities > inhibitor (SIM)
Hordeum vulgare, MapMan bin assignment (PLAZA 5.0)

Identifier: 13.1.1.3.2
Parent bin: Cell cycle organisation > cell cycle control > cyclin-dependent regulation > cyclin-dependent protein kinase inhibitor activities

Genes assigned to this bin (8):
Horvu_MOREX_3H01G530400, Horvu_MOREX_5H01G252100, Horvu_MOREX_5H01G677900, Horvu_MOREX_6H01G109900, Horvu_MOREX_6H01G203900, Horvu_MOREX_7H01G659700, Horvu_MOREX_7H01G659800, Horvu_MOREX_7H01G660100
